# Phenylalanine, tyrosine and tryptophan biosynthesis - Neobacillus nitrireducens OS1-33
KEGG pathway nnr00400
Organism: Neobacillus nitrireducens OS1-33 (Prokaryotes > Bacteria > Bacilli > Caryophanales)
Genes are placed on KEGG's reference pathway by orthology. The organism may not use every step.
Only part of this genome's gene assignments is listed here.
Class: Metabolism > Amino acid metabolism

## Reactions
* 2-Dehydro-3-deoxy-D-arabino-heptonate 7-phosphate => 3-Dehydroquinate. 2-Dehydro-3-deoxy-D-arabino-heptonate 7-phosphate <=> 3-Dehydroquinate + Orthophosphate (R03083, EC 4.2.3.4). Catalysed by 3-dehydroquinate synthase: aroB (RCG22_23680).
* Phenylpyruvate <=> L-Phenylalanine. L-Phenylalanine + 2-Oxoglutarate <=> Phenylpyruvate + L-Glutamate (R00694, EC 2.6.1.9). Catalysed by histidinol-phosphate aminotransferase: hisC (RCG22_23690).
* 3-(4-Hydroxyphenyl)pyruvate <=> L-Tyrosine. L-Tyrosine + 2-Oxoglutarate <=> 3-(4-Hydroxyphenyl)pyruvate + L-Glutamate (R00734, EC 2.6.1.9). Catalysed by histidinol-phosphate aminotransferase: hisC.
